A KEGG organism pathway
Organism: Stutzerimonas chloritidismutans (Prokaryotes > Bacteria > other Gammaproteobacteria > Stutzerimonas)
The steps and any description are KEGG's general ones. This genome's genes are matched to them by orthology.
Only part of this genome's gene assignments is listed here.

Reaction sequence 1 (genes listed for only part of it):
1. Triacylglycerol => 1,2-Diacyl-sn-glycerol. Triacylglycerol + H2O <=> 1,2-Diacyl-sn-glycerol + Fatty acid (R02250, EC 3.1.1.3). Catalysed by triacylglycerol lipase: lipA (LLJ08_11180).
2. 1,2-Diacyl-sn-glycerol => 1-Acylglycerol. 1,2-Diacyl-sn-glycerol + H2O <=> 1-Acylglycerol + Fatty acid (R02687, EC 3.1.1.3). Catalysed by triacylglycerol lipase: lipA.
3. 1-Acylglycerol => Glycerol. Reaction R01351.

Further reactions:
sn-Glycerol 3-phosphate => 1-Acyl-sn-glycerol 3-phosphate. sn-Glycerol 3-phosphate + Acyl-CoA <=> 1-Acyl-sn-glycerol 3-phosphate + CoA (R00851, EC 2.3.1.15). Catalysed by glycerol-3-phosphate O-acyltransferase: plsB (LLJ08_13280).
Glycerol => sn-Glycerol 3-phosphate. ATP + Glycerol <=> ADP + sn-Glycerol 3-phosphate (R00847, EC 2.7.1.30). Catalysed by glycerol kinase: glpK (LLJ08_13540).
Acyl phosphate + sn-Glycerol 3-phosphate => 1-Acyl-sn-glycerol 3-phosphate. Acyl phosphate + sn-Glycerol 3-phosphate <=> 1-Acyl-sn-glycerol 3-phosphate + Orthophosphate (R12241, EC 2.3.1.275). Catalysed by acyl phosphate:glycerol-3-phosphate acyltransferase: plsY (LLJ08_17645).
D-Glycerate => 2-Phospho-D-glycerate. D-Glycerate + ATP <=> 2-Phospho-D-glycerate + ADP (R08572, EC 2.7.1.165). Catalysed by glycerate 2-kinase: LLJ08_05025.
Glycerol <=> D-Glyceraldehyde. Glycerol + NADP+ <=> D-Glyceraldehyde + NADPH + H+ (R01041, EC 1.1.1.2). Catalysed by alcohol dehydrogenase (NADP+): LLJ08_05490.
Acyl-[acyl-carrier protein] => Acyl phosphate. Acyl-[acyl-carrier protein] + Orthophosphate <=> Acyl phosphate + Acyl-carrier protein (R12240, EC 2.3.1.274). Catalysed by phosphate acyltransferase: plsX (LLJ08_07470).

This pathway is Glycerolipid metabolism - Stutzerimonas chloritidismutans.
KEGG pathway pchl00561
Class: Metabolism > Lipid metabolism
